Organism: Aequorivita sublithincola DSM 14238, genome GCF_000265385.1 (Bacteroidota); 33 of 33 orthologous groups of one pathway present.

- RplA, Ribosomal protein L1 (COG0081): AEQSU_RS09940 (WP_014782728.1, 232 aa)
- RplB, Ribosomal protein L2 (COG0090): AEQSU_RS09455 (WP_014782638.1, 274 aa)
- RplC, Ribosomal protein L3 (COG0087): AEQSU_RS09440 (WP_014782635.1, 203 aa)
- RplD, Ribosomal protein L4 (COG0088): AEQSU_RS09445 (WP_014782636.1, 209 aa)
- RplE, Ribosomal protein L5 (COG0094): AEQSU_RS09500 (WP_014782647.1, 183 aa)
- RplF, Ribosomal protein L6P/L9E (COG0097): AEQSU_RS09515 (WP_014782650.1, 181 aa)
- RplI, Ribosomal protein L9 (COG0359): AEQSU_RS11900 (WP_014783108.1, 180 aa)
- RplJ, Ribosomal protein L10 (COG0244): AEQSU_RS09945 (WP_014782729.1, 173 aa)
- RplK, Ribosomal protein L11 (COG0080): AEQSU_RS09935 (WP_014782727.1, 145 aa)
- RplL, Ribosomal protein L7/L12 (COG0222): AEQSU_RS09950 (WP_014782730.1, 125 aa)
- RplM, Ribosomal protein L13 (COG0102): AEQSU_RS04785 (WP_014781729.1, 151 aa)
- RplN, Ribosomal protein L14 (COG0093): AEQSU_RS09490 (WP_014782645.1, 122 aa)
- RplO, Ribosomal protein L15 (COG0200): AEQSU_RS09535 (WP_014782654.1, 150 aa)
- RplP, Ribosomal protein L16/L10AE (COG0197): AEQSU_RS09475 (WP_014782642.1, 139 aa)
- RplQ, Ribosomal protein L17 (COG0203): AEQSU_RS09570 (WP_014782661.1, 167 aa)
- RplR, Ribosomal protein L18 (COG0256): AEQSU_RS09520 (WP_014782651.1, 118 aa)
- RplS, Ribosomal protein L19 (COG0335): AEQSU_RS01265 (WP_014781042.1, 116 aa)
- RplT, Ribosomal protein L20 (COG0292): AEQSU_RS01340 (WP_014781052.1, 114 aa)
- RplU, Ribosomal protein L21 (COG0261): AEQSU_RS06665 (WP_014782097.1, 260 aa)
- RplV, Ribosomal protein L22 (COG0091): AEQSU_RS09465 (WP_014782640.1, 136 aa)
- RplW, Ribosomal protein L23 (COG0089): AEQSU_RS09450 (WP_014782637.1, 96 aa)
- RplX, Ribosomal protein L24 (COG0198): AEQSU_RS09495 (WP_014782646.1, 104 aa)
- RplY, Ribosomal protein L25 (general stress protein Ctc) (COG1825): AEQSU_RS05070 (WP_014781782.1, 216 aa)
- RpmA, Ribosomal protein L27 (COG0211): AEQSU_RS06660 (WP_014782096.1, 87 aa)
- RpmB, Ribosomal protein L28 (COG0227): AEQSU_RS10345 (WP_014782807.1, 79 aa)
- RpmC, Ribosomal protein L29 (COG0255): AEQSU_RS09480 (WP_014782643.1, 63 aa)
- RpmD, Ribosomal protein L30/L7E (COG1841): AEQSU_RS09530 (WP_014782653.1, 59 aa)
- RpmE, Ribosomal protein L31 (COG0254): AEQSU_RS12075 (WP_014783145.1, 93 aa)
- RpmF, Ribosomal protein L32 (COG0333): AEQSU_RS05590 (WP_014781886.1, 65 aa)
- RpmG, Ribosomal protein L33 (COG0267): AEQSU_RS10350 (WP_014782808.1, 60 aa)
- RpmH, Ribosomal protein L34 (COG0230): AEQSU_RS14895 (WP_014783698.1, 53 aa)
- RpmI, Ribosomal protein L35 (COG0291): AEQSU_RS01335 (WP_014781051.1, 65 aa)
- RpmJ, Ribosomal protein L36 (COG0257): AEQSU_RS16370 (WP_009779203.1, 38 aa)

Pathway or system: Ribosome 50S subunit.
